CTP biosynthesis via de novo pathway in Paucidesulfovibrio gracilis DSM 16080

Class: Pyrimidine metabolism. Proteins placed by automatic annotation (unreviewed entries).

Sub-pathway: UDP from UMP (UMPK route)
Step 1 of 1: UMP kinase (EC 2.7.4.22). Genes: pyrH (SAMN02745704_00810, A0A1T4WE80)
  UMP + ATP = UDP + ADP [RHEA:24400]

Sub-pathway: CTP from UDP
Step 2 of 2: CTP synthase (glutamine hydrolyzing) (EC 6.3.4.2). Genes: pyrG (SAMN02745704_01115, A0A1T4WN58)
  UTP + L-glutamine + ATP + H2O = CTP + L-glutamate + ADP + phosphate + 2 H(+) [RHEA:26426]
  UTP + NH4(+) + ATP = CTP + ADP + phosphate + 2 H(+) [RHEA:16597]
  L-glutamine + H2O = L-glutamate + NH4(+) [RHEA:15889]
